Vesicle trafficking > endocytic trafficking > endocytic recycling > regulatory protein (EHD)
Marchantia polymorpha, MapMan bin assignment (PLAZA 5.0)

Identifier: 22.4.4.1
Parent bin: Vesicle trafficking > endocytic trafficking > endocytic recycling

Genes assigned to this bin (1):
- Mapoly0054s0094
